Peptidoglycan biosynthesis in Oribacterium asaccharolyticum ACB7

Class: Cell wall biogenesis. Proteins placed by automatic annotation (unreviewed entries).

Member: D-alanine--D-alanine ligase (EC 6.3.2.4). Genes: ddl (HMPREF9624_01687, G9WRH1)
  2 D-alanine + ATP = D-alanyl-D-alanine + ADP + phosphate + H(+) [RHEA:11224]
Member: UDP-N-acetylmuramate dehydrogenase (EC 1.3.1.98). Genes: murB (HMPREF9624_00836, G9WVA2)
  UDP-N-acetyl-alpha-D-muramate + NADP(+) = UDP-N-acetyl-3-O-(1-carboxyvinyl)-alpha-D-glucosamine + NADPH + H(+) [RHEA:12248]
Member: glutamate racemase (EC 5.1.1.3). Genes: murI (HMPREF9624_00838, G9WVA4)
  L-glutamate = D-glutamate [RHEA:12813]
Member: UDP-N-acetylmuramoyl-L-alanine--D-glutamate ligase (EC 6.3.2.9). Genes: murD (HMPREF9624_01064, G9WVY0)
  UDP-N-acetyl-alpha-D-muramoyl-L-alanine + D-glutamate + ATP = UDP-N-acetyl-alpha-D-muramoyl-L-alanyl-D-glutamate + ADP + phosphate + H(+) [RHEA:16429]
Member: UDP-N-acetylglucosamine 1-carboxyvinyltransferase (EC 2.5.1.7). Genes: murA (HMPREF9624_02069, G9WSK3)
  phosphoenolpyruvate + UDP-N-acetyl-alpha-D-glucosamine = UDP-N-acetyl-3-O-(1-carboxyvinyl)-alpha-D-glucosamine + phosphate [RHEA:18681]
Member: UDP-N-acetylmuramate--L-alanine ligase (EC 6.3.2.8). Genes: murC (HMPREF9624_02072, G9WSK6)
  UDP-N-acetyl-alpha-D-muramate + L-alanine + ATP = UDP-N-acetyl-alpha-D-muramoyl-L-alanine + ADP + phosphate + H(+) [RHEA:23372]
Member: peptidoglycan glycosyltransferase (EC 2.4.99.28). Genes: HMPREF9624_00596 (G9WU86), HMPREF9624_01270 (G9WWI6)
  [GlcNAc-(1->4)-Mur2Ac(oyl-L-Ala-gamma-D-Glu-L-Lys-D-Ala-D-Ala)](n)-di-trans,octa-cis-undecaprenyl diphosphate + beta-D-GlcNAc-(1->4)-Mur2Ac(oyl-L-Ala-gamma-D-Glu-L-Lys-D-Ala-D-Ala)-di-trans,octa-cis-undecaprenyl diphosphate = [GlcNAc-(1->4)-Mur2Ac(oyl-L-Ala-gamma-D-Glu-L-Lys-D-Ala-D-Ala)](n+1)-di-trans,octa-cis-undecaprenyl diphosphate + di-trans,octa-cis-undecaprenyl diphosphate + H(+) [RHEA:23708]
Member: UDP-N-acetylmuramoyl-tripeptide--D-alanyl-D-alanine ligase (EC 6.3.2.10). Genes: murF (HMPREF9624_00157, G9WTC3)
  D-alanyl-D-alanine + UDP-N-acetyl-alpha-D-muramoyl-L-alanyl-gamma-D-glutamyl-meso-2,6-diaminopimelate + ATP = UDP-N-acetyl-alpha-D-muramoyl-L-alanyl-gamma-D-glutamyl-meso-2,6-diaminopimeloyl-D-alanyl-D-alanine + ADP + phosphate + H(+) [RHEA:28374]
Member: phospho-N-acetylmuramoyl-pentapeptide-transferase (EC 2.7.8.13). Genes: mraY (HMPREF9624_01065, G9WVY1)
  UDP-N-acetyl-alpha-D-muramoyl-L-alanyl-gamma-D-glutamyl-meso-2,6-diaminopimeloyl-D-alanyl-D-alanine + di-trans,octa-cis-undecaprenyl phosphate = di-trans,octa-cis-undecaprenyl diphospho-N-acetyl-alpha-D-muramoyl-L-alanyl-D-glutamyl-meso-2,6-diaminopimeloyl-D-alanyl-D-alanine + UMP [RHEA:28386]
Member: undecaprenyldiphospho-muramoylpentapeptide beta-N-acetylglucosaminyltransferase (EC 2.4.1.227). Genes: murG (HMPREF9624_00659, G9WUS5)
  di-trans,octa-cis-undecaprenyl diphospho-N-acetyl-alpha-D-muramoyl-L-alanyl-D-glutamyl-meso-2,6-diaminopimeloyl-D-alanyl-D-alanine + UDP-N-acetyl-alpha-D-glucosamine = di-trans,octa-cis-undecaprenyl diphospho-[N-acetyl-alpha-D-glucosaminyl-(1->4)]-N-acetyl-alpha-D-muramoyl-L-alanyl-D-glutamyl-meso-2,6-diaminopimeloyl-D-alanyl-D-alanine + UDP + H(+) [RHEA:31227]
Other members. Genes: murE (HMPREF9624_00156, G9WTC2), HMPREF9624_00294 (G9WUG9), HMPREF9624_01245 (G9WWG1)
